A KEGG organism pathway
Organism: Lemur catta (Ring-tailed lemur) (Eukaryotes > Animals > Mammals > Primates)
Genes are placed on KEGG's reference pathway by orthology. The organism may not use every step.

## Interactions and regulation (reference wiring, genes placed by orthology)
4-Aminobutanoate activates GABRA2 group (GABRA2, GABRA4, GABRA3, GABRA1, GABRA6, GABRA5, GABRB1, GABRB2, GABRB3, GABRG1, GABRG2, GABRG3, GABRD, GABRE, GABRQ, GABRP, GABRR1, GABRR2, GABRR3) and GABBR1/GABBR2.
GABBR1/GABBR2 activates GNAI2 group (GNAI2, GNAI3, GNAI1, GNAO1, GNB1, GNB2, GNB3, GNB4, GNB5, GNG3, GNG4, GNG7, GNG8, GNG10, GNG11, GNG12, GNG14, GNG13, GNGT1, GNGT2, 123648542 [GNG5]).
GNAI2 group activates KCNJ6.
Morphine sulfate (USP)/Morphine hydrochloride hydrate (JP19)/Morphine (BAN) activates OPRM1.
OPRM1 activates GNAI2 group.
GNAI2 group activates KCNJ3 group (KCNJ3, KCNJ6, KCNJ9, KCNJ5, 123650029 [KCNJ3]).
GNAI2 group inhibits ADCY1 group (ADCY1, ADCY2, ADCY3, ADCY4, ADCY5, ADCY6, ADCY7, ADCY8, ADCY9) and CACNA1A/CACNA1B.
ADCY1 group activates 3',5'-Cyclic AMP.
3',5'-Cyclic AMP activates PRKACB/PRKACA.
GRK3 group (GRK3, GRK2, GRK4, GRK6, GRK5, 123621160 [GRK4_5_6]) activates OPRM1 by phosphorylation.
OPRM1 activates 123622308 [GNAS]/123622310 [GNAS].
GNAI2 group activates ADCY1 group.
PRKACB/PRKACA activates GNAI2 group by phosphorylation.
123622308 [GNAS]/123622310 [GNAS] activates ADCY1 group.
Dopamine activates DRD1.
DRD1 activates 123622308 [GNAS]/123622310 [GNAS].
ARRB2/ARRB1 binds OPRM1.
PRKCA/PRKCB/PRKCG activates ADCY1 group.
PRKCA/PRKCB/PRKCG activates GNAI2 group by phosphorylation.
Adenosine activates ADORA1.

## Genes
GNGT2 (123620748): guanine nucleotide-binding protein G(I)/G(S)/G(O) subunit gamma-T2 [K04549]
PRKCA (123621118): protein kinase C alpha type isoform X1 [K02677; EC 2.7.11.13]
123621160: LOW QUALITY PROTEIN: G protein-coupled receptor kinase 4-like [K08291; EC 2.7.11.16]
ARRB2 (123621227): beta-arrestin-2 isoform X1 [K04439]
GRK4 (123622219): LOW QUALITY PROTEIN: G protein-coupled receptor kinase 4 [K08291; EC 2.7.11.16]
123622308: neuroendocrine secretory protein 55-like [K04632]
123622310: guanine nucleotide-binding protein G(s) subunit alpha isoforms short isoform X1 [K04632]
SLC32A1 (123622335): vesicular inhibitory amino acid transporter [K15015]
GNB5 (123622795): guanine nucleotide-binding protein subunit beta-5 [K04539]
DRD1 (123623141): D(1A) dopamine receptor [K04144]
GNAI2 (123623249): guanine nucleotide-binding protein G(i) subunit alpha-2 [K04630]
GRK6 (123623451): G protein-coupled receptor kinase 6 isoform X1 [K08291; EC 2.7.11.16]
GNG8 (123623917): guanine nucleotide-binding protein G(I)/G(S)/G(O) subunit gamma-8 [K04544]
GABRG1 (123624085): gamma-aminobutyric acid receptor subunit gamma-1 [K05186]
PRKCG (123624654): LOW QUALITY PROTEIN: protein kinase C gamma type [K19663; EC 2.7.11.13]
GABRB1 (123624805): LOW QUALITY PROTEIN: gamma-aminobutyric acid receptor subunit beta-1 [K05181]
GABRA2 (123624857): gamma-aminobutyric acid receptor subunit alpha-2 isoform X1 [K05175]
GABRA4 (123624869): gamma-aminobutyric acid receptor subunit alpha-4 [K05175]
GNAO1 (123625313): guanine nucleotide-binding protein G(o) subunit alpha isoform X1 [K04534]
ADCY7 (123625466): adenylate cyclase type 7 isoform X1 [K08047; EC 4.6.1.1]
GRK3 (123625781): beta-adrenergic receptor kinase 2 [K00910; EC 2.7.11.15]
ADORA1 (123626974): adenosine receptor A1 [K04265]
GNG4 (123627584): guanine nucleotide-binding protein G(I)/G(S)/G(O) subunit gamma-4 [K04541]
GABRQ (123628685): gamma-aminobutyric acid receptor subunit theta [K05192]
GABRA3 (123628686): gamma-aminobutyric acid receptor subunit alpha-3 isoform X1 [K05175]
GABRE (123628692): gamma-aminobutyric acid receptor subunit epsilon [K05185]
GNB4 (123630284): guanine nucleotide-binding protein subunit beta-4 [K04538]
ADCY5 (123630472): adenylate cyclase type 5 isoform X1 [K08045; EC 4.6.1.1]
KCNJ6 (123630738): G protein-activated inward rectifier potassium channel 2 [K05000]
GNG13 (123631427): guanine nucleotide-binding protein G(I)/G(S)/G(O) subunit gamma-13 [K04547]
GNB2 (123631640): guanine nucleotide-binding protein G(I)/G(S)/G(T) subunit beta-2 [K04537]
ADCY9 (123632319): adenylate cyclase type 9 isoform X1 [K08049; EC 4.6.1.1]
PRKCB (123632490): protein kinase C beta type isoform X1 [K19662; EC 2.7.11.13]
GABBR1 (123632808): gamma-aminobutyric acid type B receptor subunit 1 isoform X1 [K04615]
GABRR1 (123633062): gamma-aminobutyric acid receptor subunit rho-1 isoform X1 [K05190]
GABRR2 (123633064): gamma-aminobutyric acid receptor subunit rho-2 [K05190]
GNG7 (123633190): guanine nucleotide-binding protein G(I)/G(S)/G(O) subunit gamma-7 [K04543]
PDE7B (123633299): cAMP-specific 3',5'-cyclic phosphodiesterase 7B isoform X1 [K18436; EC 3.1.4.53]
OPRM1 (123633394): mu-type opioid receptor isoform X1 [K04215]
PDE10A (123633447): cAMP and cAMP-inhibited cGMP 3',5'-cyclic phosphodiesterase 10A [K18438; EC 3.1.4.17, 3.1.4.35]
PDE4A (123634242): cAMP-specific 3',5'-cyclic phosphodiesterase 4A isoform X1 [K13293; EC 3.1.4.53]
GABRD (123634750): gamma-aminobutyric acid receptor subunit delta [K05184]
GNAI3 (123635002): guanine nucleotide-binding protein G(i) subunit alpha-3 [K04630]
KCNJ9 (123635181): G protein-activated inward rectifier potassium channel 3 [K05002]
PRKACB (123635476): cAMP-dependent protein kinase catalytic subunit beta isoform X1 [K04345; EC 2.7.11.11]
GNG12 (123635536): guanine nucleotide-binding protein G(I)/G(S)/G(O) subunit gamma-12 [K04347]
PDE4B (123635551): cAMP-specific 3',5'-cyclic phosphodiesterase 4B isoform X1 [K13293; EC 3.1.4.53]
GNB1 (123636000): guanine nucleotide-binding protein G(I)/G(S)/G(T) subunit beta-1 [K04536]
ADCY3 (123636670): adenylate cyclase type 3 [K08043; EC 4.6.1.1]
GNG14 (123637148): LOW QUALITY PROTEIN: putative guanine nucleotide-binding protein G(I)/G(S)/G(O) subunit gamma-14 [K04347]
CACNA1A (123637429): voltage-dependent P/Q-type calcium channel subunit alpha-1A isoform X1 [K04344]
PRKACA (123637748): cAMP-dependent protein kinase catalytic subunit alpha isoform X1 [K04345; EC 2.7.11.11]
GABRP (123637968): gamma-aminobutyric acid receptor subunit pi [K05189]
GABRG2 (123637995): gamma-aminobutyric acid receptor subunit gamma-2 isoform X1 [K05186]
GABRA1 (123637997): gamma-aminobutyric acid receptor subunit alpha-1 [K05175]
GABRB2 (123637998): gamma-aminobutyric acid receptor subunit beta-2 isoform X1 [K05181]
GABRA6 (123638879): gamma-aminobutyric acid receptor subunit alpha-6 [K05175]
PDE1B (123639689): calcium/calmodulin-dependent 3',5'-cyclic nucleotide phosphodiesterase 1B isoform X1 [K13755; EC 3.1.4.17]
PDE4C (123639745): cAMP-specific 3',5'-cyclic phosphodiesterase 4C isoform X1 [K13293; EC 3.1.4.53]
PDE3A (123639948): cGMP-inhibited 3',5'-cyclic phosphodiesterase A [K19021; EC 3.1.4.17]
GNB3 (123640104): guanine nucleotide-binding protein G(I)/G(S)/G(T) subunit beta-3 [K07825]
ADCY6 (123640442): adenylate cyclase type 6 isoform X1 [K08046; EC 4.6.1.1]
KCNJ5 (123640996): G protein-activated inward rectifier potassium channel 4 [K04999]
ARRB1 (123641024): beta-arrestin-1 isoform X1 [K04439]
PDE2A (123641072): cGMP-dependent 3',5'-cyclic phosphodiesterase isoform X1 [K18283; EC 3.1.4.17]
GNG3 (123641343): guanine nucleotide-binding protein G(I)/G(S)/G(O) subunit gamma-3 [K04540]
GABRR3 (123642471): gamma-aminobutyric acid receptor subunit rho-3 [K05190]
PDE3B (123642476): cGMP-inhibited 3',5'-cyclic phosphodiesterase B isoform X1 [K13296; EC 3.1.4.17]
GRK2 (123642864): beta-adrenergic receptor kinase 1 [K00910; EC 2.7.11.15]
PDE1A (123643211): calcium/calmodulin-dependent 3',5'-cyclic nucleotide phosphodiesterase 1A isoform X1 [K13755; EC 3.1.4.17]
KCNJ3 (123643345): G protein-activated inward rectifier potassium channel 1 isoform X1 [K04997]
PDE11A (123643691): dual 3',5'-cyclic-AMP and -GMP phosphodiesterase 11A [K13298; EC 3.1.4.17, 3.1.4.35]
ADCY8 (123644339): adenylate cyclase type 8 isoform X1 [K08048; EC 4.6.1.1]
GABRG3 (123644398): gamma-aminobutyric acid receptor subunit gamma-3 [K05186]
PDE7A (123644485): high affinity cAMP-specific 3',5'-cyclic phosphodiesterase 7A isoform X1 [K18436; EC 3.1.4.53]
GABRB3 (123644640): gamma-aminobutyric acid receptor subunit beta-3 isoform X1 [K05181]
PDE8A (123645085): high affinity cAMP-specific and IBMX-insensitive 3',5'-cyclic phosphodiesterase 8A isoform X1 [K18437; EC 3.1.4.53]
GABRA5 (123645191): gamma-aminobutyric acid receptor subunit alpha-5 [K05175]
CACNA1B (123646347): voltage-dependent N-type calcium channel subunit alpha-1B isoform X1 [K04849]
GNG10 (123646542): guanine nucleotide-binding protein G(I)/G(S)/G(O) subunit gamma-10 isoform X1 [K04545]
GABBR2 (123646636): gamma-aminobutyric acid type B receptor subunit 2 [K04615]
PDE1C (123647146): calcium/calmodulin-dependent 3',5'-cyclic nucleotide phosphodiesterase 1C isoform X1 [K13755; EC 3.1.4.17]
GNAI1 (123647150): guanine nucleotide-binding protein G(i) subunit alpha-1 [K04630]
GNGT1 (123647151): guanine nucleotide-binding protein G(T) subunit gamma-T1 [K04548]
ADCY1 (123647256): adenylate cyclase type 1 [K08041; EC 4.6.1.1]
GNG11 (123647376): guanine nucleotide-binding protein G(I)/G(S)/G(O) subunit gamma-11 [K04546]
ADCY2 (123648063): adenylate cyclase type 2 [K08042; EC 4.6.1.1]
PDE4D (123648278): cAMP-specific 3',5'-cyclic phosphodiesterase 4D isoform X1 [K13293; EC 3.1.4.53]
123648542: guanine nucleotide-binding protein G(I)/G(S)/G(O) subunit gamma-5-like [K04542]
PDE8B (123648576): high affinity cAMP-specific and IBMX-insensitive 3',5'-cyclic phosphodiesterase 8B [K18437; EC 3.1.4.53]
123650029: potassium inwardly-rectifying channel subfamily J member 3 [K04997]
GRK5 (123650408): G protein-coupled receptor kinase 5 isoform X1 [K08291; EC 2.7.11.16]
ADCY4 (123650680): adenylate cyclase type 4 isoform X1 [K08044; EC 4.6.1.1]

## Compounds on the reference map, across all species
AMP; Calcium cation; Adenosine; Potassium cation; 4-Aminobutanoate; 3',5'-Cyclic AMP; Cl-; Dopamine

This pathway is Morphine addiction - Lemur catta (Ring-tailed lemur).
KEGG pathway lcat05032
Class: Human Diseases > Substance dependence

Morphine is an alkaloid from the plant extracts of opium poppy. Although morphine is highly effective for the treatment of pain, it is also known to be intensely addictive. We now know that the most important brain-reward circuit involves dopamine (DA) -containing neurons in the ventral tegmental area (VTA) of the midbrain and their target areas in the limbic forebrain, in particular, the nucleus accumbens (NAc) and frontal regions of cerebral cortex. Morphine can cause indirect excitation of VTA dopamine neurons by reducing inhibitory synaptic transmission mediated by GABAergic neurons. The chronic use of morphine is characterized by adaptive changes in neurons and neuronal communication; such adaptations (e.g., 'superactivation' of adenylyl cyclase) must underlie altered behaviour associated with morphine dependence and withdrawal syndrome, as well as drug-induced craving and relapse to drug use.

## Related pathways
GABAergic synapse; Dopaminergic synapse
